Pathway: Ubiquinone and other terpenoid-quinone biosynthesis - Fischerella sp. NIES-3754
KEGG pathway fis00130
Organism: Fischerella sp. NIES-3754 (Prokaryotes > Bacteria > Cyanobacteriota > Fischerella)
The steps and any description are KEGG's general ones. This genome's genes are matched to them by orthology.
Class: Metabolism > Metabolism of cofactors and vitamins

[Tocopherol/tocotorienol biosynthesis, homogentisate + phytyl/geranylgeranyl-PP => tocopherol/tocotorienol (module M00112, complete in this genome)]
Step 1: Phytyl diphosphate + Homogentisate => 2-Methyl-6-phytylquinol. Phytyl diphosphate + Homogentisate <=> 2-Methyl-6-phytylquinol + Diphosphate + CO2 (R07500, EC 2.5.1.115). Catalysed by homogentisate phytyltransferase / homogentisate geranylgeranyltransferase: FIS3754_01280.
Step 2: 2-Methyl-6-phytylquinol => 2,3-Dimethyl-5-phytylquinol. 2-Methyl-6-phytylquinol + S-Adenosyl-L-methionine <=> 2,3-Dimethyl-5-phytylquinol + S-Adenosyl-L-homocysteine (R07501, EC 2.1.1.295). Catalysed by MPBQ/MSBQ methyltransferase: FIS3754_43390.
Step 3: 2,3-Dimethyl-5-phytylquinol <=> gamma-Tocopherol (R07502, EC 5.5.1.24). Catalysed by tocopherol cyclase: FIS3754_00340.
Step 4: gamma-Tocopherol => alpha-Tocopherol. S-Adenosyl-L-methionine + gamma-Tocopherol <=> S-Adenosyl-L-homocysteine + alpha-Tocopherol (R07236, EC 2.1.1.95). Catalysed by tocopherol O-methyltransferase: FIS3754_01290.
Step 5: From the product of step 1: 2-Methyl-6-phytylquinol <=> delta-Tocopherol (R07503, EC 5.5.1.24). Catalysed by tocopherol cyclase: FIS3754_00340.
Step 6: delta-Tocopherol => beta-Tocopherol. delta-Tocopherol + S-Adenosyl-L-methionine <=> beta-Tocopherol + S-Adenosyl-L-homocysteine (R07504, EC 2.1.1.95). Catalysed by tocopherol O-methyltransferase: FIS3754_01290.
Step 7: From the substrate of step 1: Geranylgeranyl diphosphate + Homogentisate => 6-Geranylgeranyl-2-methylbenzene-1,4-diol. Geranylgeranyl diphosphate + Homogentisate <=> Diphosphate + 6-Geranylgeranyl-2-methylbenzene-1,4-diol + CO2 (R10708, EC 2.5.1.116). Catalysed by homogentisate phytyltransferase / homogentisate geranylgeranyltransferase: FIS3754_01280.
Step 8: 6-Geranylgeranyl-2-methylbenzene-1,4-diol => 6-Geranylgeranyl-2,3-dimethylbenzene-1,4-diol. S-Adenosyl-L-methionine + 6-Geranylgeranyl-2-methylbenzene-1,4-diol <=> S-Adenosyl-L-homocysteine + 6-Geranylgeranyl-2,3-dimethylbenzene-1,4-diol (R10710, EC 2.1.1.295). Catalysed by MPBQ/MSBQ methyltransferase: FIS3754_43390.
Step 9: 6-Geranylgeranyl-2,3-dimethylbenzene-1,4-diol => gamma-Tocotrienol. gamma-Tocotrienol <=> 6-Geranylgeranyl-2,3-dimethylbenzene-1,4-diol (R10624, EC 5.5.1.24). Catalysed by tocopherol cyclase: FIS3754_00340.
Step 10: gamma-Tocotrienol => alpha-Tocotrienol. S-Adenosyl-L-methionine + gamma-Tocotrienol <=> S-Adenosyl-L-homocysteine + alpha-Tocotrienol (R10491, EC 2.1.1.95). Catalysed by tocopherol O-methyltransferase: FIS3754_01290.
Step 11: From the product of step 7: 6-Geranylgeranyl-2-methylbenzene-1,4-diol => delta-Tocotrienol. delta-Tocotrienol <=> 6-Geranylgeranyl-2-methylbenzene-1,4-diol (R10623, EC 5.5.1.24). Catalysed by tocopherol cyclase: FIS3754_00340.
Step 12: delta-Tocotrienol => beta-Tocotrienol. S-Adenosyl-L-methionine + delta-Tocotrienol <=> S-Adenosyl-L-homocysteine + beta-Tocotrienol (R10492, EC 2.1.1.95). Catalysed by tocopherol O-methyltransferase: FIS3754_01290.

[Phylloquinone biosynthesis, chorismate (+ phytyl-PP) => phylloquinol (module M00932, complete in this genome)]
Step 1: Chorismate <=> Isochorismate (R01717, EC 5.4.4.2). Catalysed by menaquinone-specific isochorismate synthase: FIS3754_15330.
Step 2: Isochorismate => 2-Succinyl-5-enolpyruvyl-6-hydroxy-3-cyclohexene-1-carboxylate. Isochorismate + 2-Oxoglutarate <=> 2-Succinyl-5-enolpyruvyl-6-hydroxy-3-cyclohexene-1-carboxylate + CO2 (R08165, EC 2.2.1.9). Catalysed by 2-succinyl-5-enolpyruvyl-6-hydroxy-3-cyclohexene-1-carboxylate synthase: FIS3754_06190.
Step 3: 2-Succinyl-5-enolpyruvyl-6-hydroxy-3-cyclohexene-1-carboxylate => (1R,6R)-6-Hydroxy-2-succinylcyclohexa-2,4-diene-1-carboxylate. 2-Succinyl-5-enolpyruvyl-6-hydroxy-3-cyclohexene-1-carboxylate <=> (1R,6R)-6-Hydroxy-2-succinylcyclohexa-2,4-diene-1-carboxylate + Pyruvate (R08166, EC 4.2.99.20). Catalysed by 2-succinyl-6-hydroxy-2,4-cyclohexadiene-1-carboxylate synthase: FIS3754_30350.
Step 4: (1R,6R)-6-Hydroxy-2-succinylcyclohexa-2,4-diene-1-carboxylate => 2-Succinylbenzoate. 2-Succinylbenzoate + H2O <=> (1R,6R)-6-Hydroxy-2-succinylcyclohexa-2,4-diene-1-carboxylate (R04031, EC 4.2.1.113). Catalysed by o-succinylbenzoate synthase: FIS3754_15350.
Step 5: 2-Succinylbenzoate => 2-Succinylbenzoyl-CoA. ATP + 2-Succinylbenzoate + CoA <=> AMP + Diphosphate + 2-Succinylbenzoyl-CoA (R04030, EC 6.2.1.26). Catalysed by o-succinylbenzoate---CoA ligase: FIS3754_15360.
Step 6: 2-Succinylbenzoyl-CoA <=> 1,4-Dihydroxy-2-naphthoyl-CoA. 2-Succinylbenzoyl-CoA <=> 1,4-Dihydroxy-2-naphthoyl-CoA + H2O (R07263, EC 4.1.3.36). Catalysed by naphthoate synthase: FIS3754_22460.
Step 7: 1,4-Dihydroxy-2-naphthoyl-CoA => 1,4-Dihydroxy-2-naphthoate. 1,4-Dihydroxy-2-naphthoyl-CoA + H2O <=> 1,4-Dihydroxy-2-naphthoate + CoA (R07262, EC 3.1.2.28). Catalysed by 1,4-dihydroxy-2-naphthoyl-CoA hydrolase: FIS3754_15370.
Step 8: 1,4-Dihydroxy-2-naphthoate => 2-Carboxy-1,4-naphthoquinone. Reaction R12254. No gene is listed for this step.
Step 9: 2-Carboxy-1,4-naphthoquinone + Phytyl diphosphate => 2-Phytyl-1,4-naphthoquinone. Phytyl diphosphate + 2-Carboxy-1,4-naphthoquinone <=> 2-Phytyl-1,4-naphthoquinone + Diphosphate + CO2 (R12255, EC 2.5.1.130). Catalysed by 2-carboxy-1,4-naphthoquinone phytyltransferase: FIS3754_15340.
Step 10: 2-Phytyl-1,4-naphthoquinone => Demethylphylloquinol. 2-Phytyl-1,4-naphthoquinone + NADPH + H+ <=> Demethylphylloquinol + NADP+ (R11061, EC 1.6.5.12). Catalysed by demethylphylloquinone reductase: FIS3754_01360.
Step 11: Demethylphylloquinol => Phylloquinol. Demethylphylloquinol + S-Adenosyl-L-methionine <=> Phylloquinol + S-Adenosyl-L-homocysteine (R04994, EC 2.1.1.329). Catalysed by demethylphylloquinol methyltransferase: FIS3754_46880.

[Further reactions]
4-Hydroxybenzoate + all-trans-Polyprenyl diphosphate => 4-Hydroxy-3-polyprenylbenzoate. all-trans-Polyprenyl diphosphate + 4-Hydroxybenzoate <=> 4-Hydroxy-3-polyprenylbenzoate + Diphosphate (R05000, EC 2.5.1.39). Catalysed by 4-hydroxybenzoate polyprenyltransferase: FIS3754_27700.
Chorismate <=> 4-Hydroxybenzoate. 4-Hydroxybenzoate + Pyruvate <=> Chorismate (R01302, EC 4.1.3.40). Catalysed by chorismate lyase: FIS3754_44360.
4-Hydroxy-3-polyprenylbenzoate => 2-Polyprenylphenol. 2-Polyprenylphenol + CO2 <=> 4-Hydroxy-3-polyprenylbenzoate (R04985, EC 4.1.1.98). Catalysed by 4-hydroxy-3-polyprenylbenzoate decarboxylase: FIS3754_12920; flavin prenyltransferase: FIS3754_39320.
2-Polyprenyl-6-methoxyphenol => 2-Methoxy-6-all-trans-polyprenyl-1,4-benzoquinol. 2-Polyprenyl-6-methoxyphenol + Oxygen <=> 2-Methoxy-6-all-trans-polyprenyl-1,4-benzoquinol + H2O (R12658, EC 1.14.13.-). Catalysed by 2-octaprenyl-6-methoxyphenol hydroxylase: FIS3754_48590.
2-Methyl-6-solanyl-1,4-benzoquinol => Plastoquinol-9. S-Adenosyl-L-methionine + 2-Methyl-6-solanyl-1,4-benzoquinol <=> S-Adenosyl-L-homocysteine + Plastoquinol-9 (R10709, EC 2.1.1.295). Catalysed by MPBQ/MSBQ methyltransferase: FIS3754_43390.
3-(4-Hydroxyphenyl)pyruvate => Homogentisate. 3-(4-Hydroxyphenyl)pyruvate + Oxygen <=> Homogentisate + CO2 (R02521, EC 1.13.11.27). Catalysed by 4-hydroxyphenylpyruvate dioxygenase: FIS3754_20950.
2-Polyprenyl-6-methoxyphenol + Oxygen <=> 2-Polyprenyl-6-methoxy-1,4-benzoquinone + H2O (R08773, EC 1.14.13.-). Catalysed by 2-octaprenyl-6-methoxyphenol hydroxylase: FIS3754_48590.

[Modules complete in this genome]
Tocopherol/tocotorienol biosynthesis, homogentisate + phytyl/geranylgeranyl-PP => tocopherol/tocotorienol (M00112)
Phylloquinone biosynthesis, chorismate (+ phytyl-PP) => phylloquinol (M00932)
